# Mannose type O-glycan biosynthesis - Mumia qirimensis
KEGG pathway mqr00515
Organism: Mumia qirimensis (Prokaryotes > Bacteria > Actinomycetota > Mumia)
Projected from a reference pathway through KEGG orthologs, so not all of it need apply to this organism.
Only part of this genome's gene assignments is listed here.
Class: Metabolism > Glycan biosynthesis and metabolism

[Reactions]
* Dolichyl phosphate D-mannose + [Protein]-L-serine => (Man)1 (Ser/Thr)1. Dolichyl phosphate D-mannose + [Protein]-L-serine <=> Dolichyl phosphate + G13027 (R07620, EC 2.4.1.109). Catalysed by dolichyl-phosphate-mannose-protein mannosyltransferase: AB3M34_05165.
